Organism: Arabidopsis thaliana
Source: MapMan bin assignment (PLAZA 5.0)

Genes assigned to this bin (1):
- LSF2 (dual specificity protein phosphatase (DsPTP1) family protein)

MapMan bin: Carbohydrate metabolism > starch metabolism > degradation > dephosphorylation > phosphoglucan phosphatase (LSF2)
Identifier: 3.2.3.2.2
Parent bin: Carbohydrate metabolism > starch metabolism > degradation > dephosphorylation
